UMP biosynthesis via de novo pathway in Halopseudomonas salegens

Class: Pyrimidine metabolism. Proteins placed by automatic annotation (unreviewed entries).

Sub-pathway: (S)-dihydroorotate from bicarbonate
Step 1 of 3: carbamoyl-phosphate synthase (glutamine-hydrolyzing) (EC 6.3.5.5); glutaminase (EC 3.5.1.2). Genes: carA (SAMN05216210_3489, A0A1H2I1U7)
  hydrogencarbonate + L-glutamine + 2 ATP + H2O = carbamoyl phosphate + L-glutamate + 2 ADP + phosphate + 2 H(+) [RHEA:18633]
  L-glutamine + H2O = L-glutamate + NH4(+) [RHEA:15889]
Step 1 of 3: carbamoyl-phosphate synthase (glutamine-hydrolyzing) (EC 6.3.5.5); carbamoyl-phosphate synthase (ammonia) (EC 6.3.4.16). Genes: carB (SAMN05216210_3490, A0A1H2I243)
  hydrogencarbonate + L-glutamine + 2 ATP + H2O = carbamoyl phosphate + L-glutamate + 2 ADP + phosphate + 2 H(+) [RHEA:18633]
  hydrogencarbonate + NH4(+) + 2 ATP = carbamoyl phosphate + 2 ADP + phosphate + 2 H(+) [RHEA:18029]
Step 2 of 3: aspartate carbamoyltransferase (EC 2.1.3.2). Genes: pyrB (SAMN05216210_2901, A0A1H2HAM9)
  carbamoyl phosphate + L-aspartate = N-carbamoyl-L-aspartate + phosphate + H(+) [RHEA:20013]
Step 3 of 3: dihydroorotase (EC 3.5.2.3). Genes: pyrC (SAMN05216210_1196, A0A1H2F0P0)
  (S)-dihydroorotate + H2O = N-carbamoyl-L-aspartate + H(+) [RHEA:24296]

Sub-pathway: orotate from (S)-dihydroorotate (quinone route)
Step 1 of 1: dihydroorotate dehydrogenase (quinone) (EC 1.3.5.2). Genes: pyrD (SAMN05216210_1575, A0A1H2FJ49)
  (S)-dihydroorotate + a quinone = orotate + a quinol [RHEA:30187]

Sub-pathway: UMP from orotate
Step 1 of 2: orotate phosphoribosyltransferase (EC 2.4.2.10). Genes: pyrE (SAMN05216210_3314, A0A1H2HV56)
  orotidine 5'-phosphate + diphosphate = orotate + 5-phospho-alpha-D-ribose 1-diphosphate [RHEA:10380]
Step 2 of 2: orotidine-5'-phosphate decarboxylase (EC 4.1.1.23). Genes: pyrF (SAMN05216210_2048, A0A1H2G5W9)
  orotidine 5'-phosphate + H(+) = UMP + CO2 [RHEA:11596]
